Exopolysaccharide biosynthesis - Alicyclobacillus cycloheptanicus
KEGG pathway acyc00543
Organism: Alicyclobacillus cycloheptanicus (Prokaryotes > Bacteria > Bacilli > Alicyclobacillus)
Projected from a reference pathway through KEGG orthologs, so not all of it need apply to this organism.
Class: Metabolism > Glycan biosynthesis and metabolism

Genes
- JI721_03485: serine acetyltransferase [K00640; EC 2.3.1.30]
